Organism: Fragaria vesca subsp. Vesca
Source: Fvesca_vescaCyc enzyme list, placed on PMN pathways by enzyme name (computationally predicted pathway/genome database)

Reactions in order:
1. fumarate + H2O <=> (S)-malate (EC 4.2.1.2)
   enzyme: fumarase C, encoded by FvH4_2g26121, FvH4_2g26140
   follows step 13
2. a 2,3,4-saturated fatty acid + coenzyme A + ATP => a 2,3,4-saturated fatty acyl CoA + diphosphate + AMP (EC 6.2.1)
   no enzyme is linked to this step in the database
3. a 2,3,4-saturated fatty acyl CoA + dioxygen => a (2E)-2-enoyl-CoA + hydrogen peroxide (EC 1.3.3.6)
   enzyme: acyl-CoA oxidase, encoded by FvH4_3g38301, FvH4_5g19470, FvH4_5g28500, FvH4_6g11280, FvH4_1g21250, FvH4_1g27611, FvH4_6g23261, FvH4_6g26900
4. a (2E)-2-enoyl-CoA + H2O <=> a 2,3,4-saturated (3S)-3-hydroxyacyl-CoA (EC 4.2.1.17)
   enzyme: enoyl-CoA hydratase, encoded by FvH4_7g10610, FvH4_7g18470, FvH4_4g18500, FvH4_1g04350
5. a 2,3,4-saturated (3S)-3-hydroxyacyl-CoA + NAD+ <=> a 2,3,4-saturated 3-oxoacyl-CoA + NADH + H+ (EC 1.1.1.35)
   no enzyme is linked to this step in the database
6. a 2,3,4-saturated 3-oxoacyl-CoA + coenzyme A => a 2,3,4-saturated fatty acyl CoA + acetyl-CoA (EC 2.3.1.16)
   enzyme: Acetyl-CoA C-acyltransferase, encoded by FvH4_2g19480, FvH4_2g19500, FvH4_4g00310
7. acetyl-CoA + H2O + oxaloacetate => citrate + coenzyme A + H+ (EC 2.3.3.3, 2.3.3.16, 2.3.3.1)
   enzyme: citrate synthase, encoded by FvH4_7g00080, FvH4_5g27540, FvH4_6g37750
   follows step 12
8. citrate <=> cis-aconitate + H2O (EC 4.2.1.3)
   enzyme: aconitase, encoded by FvH4_6g43190, FvH4_1g11110
9. cis-aconitate + H2O <=> D-threo-isocitrate (EC 4.2.1.3)
   enzyme: aconitase, encoded by FvH4_6g43190, FvH4_1g11110
10. D-threo-isocitrate => glyoxylate + succinate (EC 4.1.3.1)
   enzyme: isocitrate lyase, encoded by FvH4_6g43440
11. acetyl-CoA + H2O + glyoxylate => H+ + (S)-malate + coenzyme A (EC 2.3.3.9)
   enzyme: malate synthase A, encoded by FvH4_5g07710
12. (S)-malate + NAD+ <=> oxaloacetate + NADH + H+ (EC 1.1.1.37)
   enzyme: malate dehydrogenase, encoded by FvH4_2g35330, FvH4_7g06530, FvH4_3g14020, FvH4_3g18670, FvH4_4g02460, FvH4_4g03630, FvH4_5g14890, FvH4_1g06000, FvH4_1g18690, FvH4_2g02490, FvH4_2g02530, FvH4_6g32330
13. an electron-transfer quinone + succinate [in] <=> an electron-transfer quinol + fumarate [in] (EC 1.3.5.1; location: inner membrane (sensu Gram-negative Bacteria))
   enzyme: succinate dehydrogenase, encoded by FvH4_6g52280, FvH4_2g34650, FvH4_2g34710, FvH4_3g26740, FvH4_5g16500, FvH4_5g32770, FvH4_1g13410, FvH4_1g21120, FvH4_2g07040, FvH4_2g13880
   follows step 10
14. oxaloacetate + ATP <=> CO2 + phosphoenolpyruvate + ADP (EC 4.1.1.49)
   enzyme: phosphoenolpyruvate carboxykinase (ATP), encoded by FvH4_7g04810, FvH4_4g10540, FvH4_5g33740, FvH4_1g18831, FvH4_1g18850, FvH4_1g24561, FvH4_1g24570
   follows step 12

Genes (53): FvH4_2g26121, FvH4_2g26140, FvH4_3g38301, FvH4_5g19470, FvH4_5g28500, FvH4_6g11280, FvH4_1g21250, FvH4_1g27611, FvH4_6g23261, FvH4_6g26900, FvH4_7g10610, FvH4_7g18470, FvH4_4g18500, FvH4_1g04350, FvH4_2g19480, FvH4_2g19500, FvH4_4g00310, FvH4_7g00080, FvH4_5g27540, FvH4_6g37750, FvH4_6g43190, FvH4_1g11110, FvH4_6g43440, FvH4_5g07710, FvH4_2g35330, FvH4_7g06530, FvH4_3g14020, FvH4_3g18670, FvH4_4g02460, FvH4_4g03630, FvH4_5g14890, FvH4_1g06000, FvH4_1g18690, FvH4_2g02490, FvH4_2g02530, FvH4_6g32330, FvH4_6g52280, FvH4_2g34650, FvH4_2g34710, FvH4_3g26740, FvH4_5g16500, FvH4_5g32770, FvH4_1g13410, FvH4_1g21120, FvH4_2g07040, FvH4_2g13880, FvH4_7g04810, FvH4_4g10540, FvH4_5g33740, FvH4_1g18831, FvH4_1g18850, FvH4_1g24561, FvH4_1g24570

This is the pathway superpathway of glyoxylate cycle and fatty acid degradation

Identifier: PWY-561
Pathway class: Generation of Precursor Metabolites and Energy
Sub-pathways: glyoxylate cycle; fatty acid β-oxidation II (peroxisome)
Linked pathways: phosphoenolpyruvate -> gluconeogenesis I
Evidence in the reference record: computational

Summary (from the reference record of this pathway):
General Information: This superpathway links the conversion of fatty acids to carbohydrates. The conversion via glyoxylate cycle has been studied primarily in oil seed plants such as castor bean, peanut, sunflower, oilseed rape and the model plant Arabidopsis thaliana where lipids rather than carbohydrates are the major seed storage reserve. In this process fatty acids are converted to soluble carbohydrates, normally sucrose, which is subsequently translocated from lipid storage cells such as seed endosperm to growing seedlings. In some oilseed plants, such as Arabidopsis, which store lipids mainly in cotyledons of embryo instead of in endosperms, the conversion of lipids to sucrose for translocation is less significant. Some evidence suggests that stored lipids are involved in respiration by filling in the TCA cycle with intermediate products of the glyoxylate cycle [PMID 11173291]. At the onset of seed germination, lipids are broken down to fatty acids in the lipid bodies. The derived fatty acids then enter the glyoxysomes, which are specialized form of peroxisomes only present temporarily during seed germination. Within the glyoxysomes, fatty acids are broken down to Acetyl-CoA through fatty acid β-oxidation II (core pathway). Acetyl-CoA then enters the glyoxylate cycle. The net result of the glyoxylate cycle is the conversion of two molecules of acetyl-CoA to one succinate molecule. Succinate is believed to diffuse out of the glyoxysome and is converted to malate in the mitochondrion by sharing some same reactions of the TCA cycle. In the cytosol, malate is further converted to oxaloacetate and enters the gluconeogenesis pathway to produce glucose and ultimately sucrose.
